Organism: Streptococcus henryi. Proteins placed by automatic annotation (unreviewed entries).

Sub-pathway: iminoaspartate from L-aspartate (oxidase route)
Step 1 of 1: L-aspartate oxidase (EC 1.4.3.16). Genes: SAMN02910293_01764 (A0A1G6CSJ8)
  L-aspartate + O2 = iminosuccinate + H2O2 [RHEA:25876]

Sub-pathway: nicotinate D-ribonucleotide from nicotinate
Step 1 of 1: nicotinate phosphoribosyltransferase (EC 6.3.4.21). Genes: SAMN02910293_01575 (A0A1G6CFH8)
  5-phospho-alpha-D-ribose 1-diphosphate + nicotinate + ATP + H2O = nicotinate beta-D-ribonucleotide + ADP + phosphate + diphosphate [RHEA:36163]

Sub-pathway: nicotinate D-ribonucleotide from quinolinate
Step 1 of 1: nicotinate-nucleotide diphosphorylase (carboxylating) (EC 2.4.2.19). Genes: SAMN02910293_01763 (A0A1G6CSK6)
  nicotinate beta-D-ribonucleotide + CO2 + diphosphate = quinolinate + 5-phospho-alpha-D-ribose 1-diphosphate + 2 H(+) [RHEA:12733]

Sub-pathway: deamido-NAD(+) from nicotinate D-ribonucleotide
Step 1 of 1: nicotinate-nucleotide adenylyltransferase (EC 2.7.7.18). Genes: nadD (SAMN02910293_01222, A0A1G6BVJ7)
  nicotinate beta-D-ribonucleotide + ATP + H(+) = deamido-NAD(+) + diphosphate [RHEA:22860]

Sub-pathway: NAD(+) from deamido-NAD(+) (ammonia route)
Step 1 of 1: NAD(+) synthase (EC 6.3.1.5). Genes: nadE (SAMN02910293_01574, A0A1G6CFG8)
  deamido-NAD(+) + NH4(+) + ATP = AMP + diphosphate + NAD(+) + H(+) [RHEA:21188]

Not placed at a step:
Other members. Genes: SAMN02910293_01766 (A0A1G6CSV0)

Pathway: NAD(+) biosynthesis (cofactor biosynthesis) in Streptococcus henryi.
